putrescine biosynthesis II

Organism: Phaseolus vulgaris
Source: CommonbeanCyc enzyme list, placed on PMN pathways by enzyme name (computationally predicted pathway/genome database)

Reactions in order:
1. L-arginine + H+ => agmatine + CO2 (EC 4.1.1.19; ARGDECARBOX-RXN; location: periplasm (sensu Gram-negative Bacteria), cytosol)
   enzyme: arginine decarboxylase, biosynthetic, encoded by Phvul.011G051300, Phvul.011G051100, Phvul.011G051400, Phvul.009G002500
2. H2O + agmatine => ammonium + N-carbamoylputrescine (EC 3.5.3.12; AGMATINE-DEIMINASE-RXN)
   enzyme: agmatine deaminase, encoded by Phvul.003G180900
3. 2 H+ + N-carbamoylputrescine + H2O => putrescine + CO2 + ammonium (EC 3.5.1.53; N-CARBAMOYLPUTRESCINE-AMIDASE-RXN)
   enzyme: N-carbamoylputrescine amidohydrolase, encoded by Phvul.005G123100

Genes (6): Phvul.011G051300, Phvul.011G051100, Phvul.011G051400, Phvul.009G002500, Phvul.003G180900, Phvul.005G123100

Identifier: PWY-43
Pathway class: Putrescine Biosynthesis
Part of: superpathway of polyamine biosynthesis II
Linked pathways: putrescine -> spermidine biosynthesis I
Evidence in the reference record: computational

Summary (from the reference record of this pathway):
General Information: The polyamines (the most common of which are putrescine, spermidine and spermine) are a group of positively charged organic polycations that are involved in many biological processes, including binding to nucleic acids, stabilizing membranes, and stimulating several enzymes. In plants, polyamines have been involved in senescence and morphogenesis [PMID 11537482]. Their specific molecular functions in vivo are however not yet fully understood. putrescine and spermidine are found in all life forms, and spermine is found mostly in eukaryotes. putrescine is formed from L-arginine by arginine decarboxylase (ADC) (this pathway or, putatively, via putrescine biosynthesis I). [Note: putrescine can also be formed directly from L-ornithine by ornithine decarboxylase (ODC; EC 4.1.1.7). However, it has been shown in the literature that Arabidopsis thaliana most likely lacks enzymes catalyzing reaction EC 4.1.1.17 [PMID 11576438] (but is present in other plant species).] There are two flavors of the ADC pathway. In both cases L-arginine is first converted to agmatine by a biosynthetic arginine decarboxylase. However, in enterobacteria and mycobacteria agmatine is converted directly to putrescine by the enzyme agmatinase (this pathway), while in higher plants, Pseudomonas spp., Aeromonas spp., and lactic bacteria, agmatine is first hydrolyzed by agmatine deiminase into N-carbamoylputrescine and ammonia, and putrescine is formed by removal of the ureido group from N-carbamoylputrescine by the enzyme N-carbamoylputrescine amidohydrolase (this pathway).
